A KEGG organism pathway
Organism: Sulfurimonas aquatica (Prokaryotes > Bacteria > Campylobacterota > Sulfurimonas)
Projected from a reference pathway through KEGG orthologs, so not all of it need apply to this organism.
Only part of this genome's gene assignments is listed here.

Reactions:
  2,4-Diamino-6-nitrotoluene <=> 2,4-Diamino-6-hydroxylaminotoluene (R08034, EC 1.2.7.1). Catalysed by pyruvate ferredoxin oxidoreductase alpha subunit: GJV85_10640, GJV85_10740, GJV85_10765, GJV85_10965; pyruvate ferredoxin oxidoreductase beta subunit: GJV85_10635, GJV85_10735, GJV85_10760, GJV85_10970; pyruvate ferredoxin oxidoreductase delta subunit: GJV85_10960; pyruvate ferredoxin oxidoreductase gamma subunit: GJV85_10630, GJV85_10730, GJV85_10755, GJV85_10955.

This pathway is Nitrotoluene degradation - Sulfurimonas aquatica.
KEGG pathway saqt00633
Class: Metabolism > Xenobiotics biodegradation and metabolism
